Phospholipid biosynthesis in Herbaspirillum seropedicae SmR1

Genome GCF_000143225.1 (Betaproteobacteria); 7 of 8 orthologous groups present.

- PlsC, 1-acyl-sn-glycerol-3-phosphate acyltransferase (COG0204; EC 2.3.1.51): HSERO_RS00380 (WP_041311401.1, 205 aa), HSERO_RS02345 (WP_013232513.1, 266 aa), HSERO_RS03570 (WP_013232750.1, 267 aa), HSERO_RS11905 (WP_013234360.1, 932 aa), HSERO_RS16530 (WP_013235247.1, 629 aa), HSERO_RS18470 (WP_013235642.1, 262 aa)
- CdsA, CDP-diglyceride synthetase (COG0575; EC 2.7.7.41): HSERO_RS10900 (WP_013234162.1, 275 aa)
- Cls, Phosphatidylserine/phosphatidylglycerophosphate/cardiolipin synthase (COG1502; EC 2.7.8.8): HSERO_RS01175 (WP_013232286.1, 387 aa), HSERO_RS01230 (WP_013232297.1, 643 aa), HSERO_RS01430 (WP_013232337.1, 416 aa), HSERO_RS05580 (WP_013233140.1, 472 aa), HSERO_RS05920 (WP_013233207.1, 194 aa), HSERO_RS12380 (WP_048348705.1, 769 aa), HSERO_RS24590 (WP_013232295.1, 222 aa)
- Psd, Phosphatidylserine decarboxylase (COG0688; EC 4.1.1.65): HSERO_RS08675 (WP_013233751.1, 214 aa)
- PgsA, Phosphatidylglycerophosphate synthase (COG0558; EC 2.7.8.5): HSERO_RS00400 (WP_013232164.1, 204 aa), HSERO_RS09695 (WP_013233940.1, 199 aa)
- PgpA, Phosphatidylglycerophosphatase A (COG1267; EC 3.1.3.27): HSERO_RS16835 (WP_013235308.1, 180 aa)
- PgpB, Membrane-associated phospholipid phosphatase (COG0671; EC 3.1.3.27): HSERO_RS12695 (WP_013234517.1, 257 aa)
Not found in this genome: PlsB (COG2937)
